Organism: Homo sapiens

Components:
CACNB4 (Voltage-dependent L-type calcium channel subunit beta-4, UniProt O00305)
SLC35A1 (CMP-sialic acid transporter, UniProt P78382)
TBC1D22A (TBC1 domain family member 22A, UniProt Q8WUA7)
ACBD3 (Golgi resident protein GCP60, UniProt Q9H3P7)

hu.MAP: huMAP3_00599.1
Evidence: machine learning method evidence used in automatic assertion (ECO:0008004)

Complex: Predicted complex ACBD3-CACNB4-SLC35A1-TBC1D22A
Complex Portal accession: CPX-24555